MapMan bin: RNA biosynthesis > RNA polymerase II-dependent transcription > RNA polymerase-II phosphorylation/dephosphorylation > group-I phosphatase
Species: Elaeis guineensis
Database: MapMan bin assignment (PLAZA 5.0)
Identifier: 15.3.2.2
Parent bin: RNA biosynthesis > RNA polymerase II-dependent transcription > RNA polymerase-II phosphorylation/dephosphorylation

Genes assigned to this bin (3):
- p5.00_sc00084_p0020
- p5.00_sc00153_p0014
- p5.00_sc00316_p0005
